Organism: Cladophialophora immunda. Proteins placed by automatic annotation (unreviewed entries).

Member: glycogen(starch) synthase (EC 2.4.1.11). Genes: PV07_05817 (A0A0D2CG28)
  [(1->4)-alpha-D-glucosyl](n) + UDP-alpha-D-glucose = [(1->4)-alpha-D-glucosyl](n+1) + UDP + H(+) [RHEA:18549]
Other members. Genes: PV07_04812 (A0A0D1ZLY9)

Pathway: glycogen biosynthesis (glycan biosynthesis) in Cladophialophora immunda.
